Chorismate biosynthesis in Candidatus Defluviicoccus seviourii

Class: Metabolic intermediate biosynthesis. Proteins placed by automatic annotation (unreviewed entries).

Sub-pathway: chorismate from D-erythrose 4-phosphate and phosphoenolpyruvate
Step 2 of 7: 3-dehydroquinate synthase (EC 4.2.3.4). Genes: aroB (DF3PA_180048, A0A564WDH5)
  7-phospho-2-dehydro-3-deoxy-D-arabino-heptonate = 3-dehydroquinate + phosphate [RHEA:21968]
Step 3 of 7: 3-dehydroquinate dehydratase (EC 4.2.1.10). Genes: aroQ (DF3PA_130064, A0A564WAS7)
  3-dehydroquinate = 3-dehydroshikimate + H2O [RHEA:21096]
Step 4 of 7: shikimate dehydrogenase (NADP(+)) (EC 1.1.1.25). Genes: aroE (DF3PA_190009, A0A564WEQ5)
  shikimate + NADP(+) = 3-dehydroshikimate + NADPH + H(+) [RHEA:17737]
Step 5 of 7: shikimate kinase (EC 2.7.1.71). Genes: aroK (DF3PA_180049, A0A564WD04)
  shikimate + ATP = 3-phosphoshikimate + ADP + H(+) [RHEA:13121]
Step 6 of 7: 3-phosphoshikimate 1-carboxyvinyltransferase (EC 2.5.1.19). Genes: aroA (DF3PA_30052, A0A564WEC5)
  3-phosphoshikimate + phosphoenolpyruvate = 5-O-(1-carboxyvinyl)-3-phosphoshikimate + phosphate [RHEA:21256]
Step 7 of 7: chorismate synthase (EC 4.2.3.5). Genes: aroC (DF3PA_280005, A0A564WFF9)
  5-O-(1-carboxyvinyl)-3-phosphoshikimate = chorismate + phosphate [RHEA:21020]
